EMBL GEMs Desulfatiglans anilini DSM 4660: Valine, leucine and isoleucine degradation
Organism: Desulfatiglans anilini DSM 4660
4 reactions and 5 genes.
The model file names no subsystems; reactions are grouped by the subsystem or pathway that their identifiers have in BiGG, VMH, KEGG or MetaCyc, so a group may be only a fragment of its pathway.

1. 3-hydroxyacyl-CoA dehydratase (3-hydroxyisobutyryl-CoA) (mitochondria) (ECOAH12), EC 4.2.1.17
   H2O + 2-Methylprop-2-enoyl-CoA => (S)-3-Hydroxyisobutyryl-CoA  (cytosol)

2. 2 Methylprop 2 enoyl CoA  2 Methylbut 2 enoyl CoA (ECOAH9ir), EC 4.2.1.17
   H2O + Trans-2-Methylbut-2-enoyl-CoA <=> (S)-3-Hydroxy-2-methylbutyryl-CoA  (cytosol)
   Genes: WP_028322786.1 or WP_051184944.1

3. 3 hydroxyacyl CoA dehydrogenase  2 Methylacetoacetyl CoA (HACD9), EC 1.1.1.35
   NAD+ + (S)-3-Hydroxy-2-methylbutyryl-CoA <=> H+ + NADH + 2-Methyl-3-acetoacetyl-CoA  (cytosol)
   Genes: WP_028321404.1

4. 2-Methylacetyl-CoA thiolase (MACCOAT), EC 2.3.1.9
   CoA + 2-Methyl-3-acetoacetyl-CoA => Acetyl-CoA + Propanoyl-CoA  (cytosol)
   Genes: WP_028321403.1 or WP_028321430.1

Genes: WP_028322786.1, WP_051184944.1, WP_028321404.1, WP_028321403.1, WP_028321430.1